A KEGG organism pathway
Organism: Methylobacterium oryzae (Prokaryotes > Bacteria > Alphaproteobacteria > Methylobacterium)
Projected from a reference pathway through KEGG orthologs, so not all of it need apply to this organism.

Reaction sequence 1
(1) Propanoyl-CoA => (S)-Methylmalonyl-CoA. ATP + Propanoyl-CoA + HCO3- <=> ADP + Orthophosphate + (S)-Methylmalonyl-CoA (R01859, EC 6.4.1.3). Catalysed by propionyl-CoA carboxylase alpha subunit: MOC_3116; propionyl-CoA carboxylase beta subunit: MOC_3201.
(2) (S)-Methylmalonyl-CoA <=> (R)-Methylmalonyl-CoA. (R)-Methylmalonyl-CoA <=> (S)-Methylmalonyl-CoA (R02765, EC 5.1.99.1). Catalysed by methylmalonyl-CoA/ethylmalonyl-CoA epimerase: mce (MOC_2432).
(3) (R)-Methylmalonyl-CoA <=> Succinyl-CoA (R00833, EC 5.4.99.2). Catalysed by methylmalonyl-CoA mutase: MOC_2138, MOC_3518.

Reaction sequence 2 (genes listed for only part of it)
(1) L-Leucine <=> 4-Methyl-2-oxopentanoate. L-Leucine + 2-Oxoglutarate <=> 4-Methyl-2-oxopentanoate + L-Glutamate (R01090, EC 2.6.1.42). Catalysed by branched-chain amino acid aminotransferase: ilvE (MOC_6170).
(2) 4-Methyl-2-oxopentanoate + Enzyme N6-(lipoyl)lysine => [Dihydrolipoyllysine-residue (2-methylpropanoyl)transferase] S-(3-methylbutanoyl)dihydrolipoyllysine. Reaction R07601 then R07602. No gene is listed for this step.
(3) [Dihydrolipoyllysine-residue (2-methylpropanoyl)transferase] S-(3-methylbutanoyl)dihydrolipoyllysine => 3-Methylbutanoyl-CoA + Enzyme N6-(dihydrolipoyl)lysine. Reaction R04097. No gene is listed for this step.
(4) Enzyme N6-(dihydrolipoyl)lysine => Enzyme N6-(lipoyl)lysine. Enzyme N6-(dihydrolipoyl)lysine + NAD+ <=> Enzyme N6-(lipoyl)lysine + NADH + H+ (R07618, EC 1.8.1.4). Catalysed by dihydrolipoyl dehydrogenase: MOC_6193, lpdA (MOC_1210), MOC_1140, MOC_4250.
(5) From the product of step 3: 3-Methylbutanoyl-CoA => 3-Methylcrotonyl-CoA. 3-Methylbutanoyl-CoA + FAD <=> 3-Methylcrotonyl-CoA + FADH2 (R04095, EC 1.3.8.7). Catalysed by acyl-CoA dehydrogenase: MOC_0193, MOC_5111, MOC_2223, MOC_3217.
(6) 3-Methylcrotonyl-CoA => 3-Methylglutaconyl-CoA. Reaction R04138. No gene is listed for this step.
(7) 3-Methylglutaconyl-CoA <=> (S)-3-Hydroxy-3-methylglutaryl-CoA. Reaction R02085. No gene is listed for this step.
(8) (S)-3-Hydroxy-3-methylglutaryl-CoA => Acetoacetate. (S)-3-Hydroxy-3-methylglutaryl-CoA <=> Acetyl-CoA + Acetoacetate (R01360, EC 4.1.3.4). Catalysed by hydroxymethylglutaryl-CoA lyase: MOC_4420.

Further reactions
- (S)-2-Methylbutanoyl-CoA => 2-Methylbut-2-enoyl-CoA. (S)-2-Methylbutanoyl-CoA + Acceptor <=> 2-Methylbut-2-enoyl-CoA + Reduced acceptor (R03172, EC 1.3.8.7). Catalysed by acyl-CoA dehydrogenase: MOC_0193, MOC_5111, MOC_2223, MOC_3217.
- 2-Methylbut-2-enoyl-CoA => (2S,3S)-3-Hydroxy-2-methylbutanoyl-CoA. (2S,3S)-3-Hydroxy-2-methylbutanoyl-CoA <=> 2-Methylbut-2-enoyl-CoA + H2O (R04204, EC 4.2.1.17). Catalysed by enoyl-CoA hydratase: MOC_4329; 3-hydroxyacyl-CoA dehydrogenase / enoyl-CoA hydratase / 3-hydroxybutyryl-CoA epimerase: MOC_0005.
- (2S,3S)-3-Hydroxy-2-methylbutanoyl-CoA <=> 2-Methylacetoacetyl-CoA. (2S,3S)-3-Hydroxy-2-methylbutanoyl-CoA + NAD+ <=> 2-Methylacetoacetyl-CoA + NADH + H+ (R04203, EC 1.1.1.35). Catalysed by 3-hydroxyacyl-CoA dehydrogenase / enoyl-CoA hydratase / 3-hydroxybutyryl-CoA epimerase: MOC_0005.
- 2-Methylacetoacetyl-CoA => Propanoyl-CoA + Acetyl-CoA. Propanoyl-CoA + Acetyl-CoA <=> CoA + 2-Methylacetoacetyl-CoA (R00927, EC 2.3.1.16). Catalysed by acetyl-CoA acyltransferase: MOC_3766.
- Acetyl-CoA <=> Acetoacetyl-CoA. 2 Acetyl-CoA <=> CoA + Acetoacetyl-CoA (R00238, EC 2.3.1.16, 2.3.1.9). Catalysed by acetyl-CoA C-acetyltransferase: MOC_5827, MOC_5112, MOC_0002, MOC_1279, MOC_0868, MOC_1611; acetyl-CoA acyltransferase: MOC_3766.
- 2-Methylpropanoyl-CoA => 2-Methylprop-2-enoyl-CoA. 2-Methylpropanoyl-CoA + Acceptor <=> 2-Methylprop-2-enoyl-CoA + Reduced acceptor (R02661, EC 1.3.8.7). Catalysed by acyl-CoA dehydrogenase: MOC_0193, MOC_5111, MOC_2223, MOC_3217.
- 2-Methylprop-2-enoyl-CoA => (S)-3-Hydroxyisobutyryl-CoA. 2-Methylprop-2-enoyl-CoA + H2O <=> (S)-3-Hydroxyisobutyryl-CoA (R04224, EC 4.2.1.17). Catalysed by enoyl-CoA hydratase: MOC_4329; 3-hydroxyacyl-CoA dehydrogenase / enoyl-CoA hydratase / 3-hydroxybutyryl-CoA epimerase: MOC_0005.
- (S)-3-Hydroxyisobutyrate <=> (S)-Methylmalonate semialdehyde. (S)-3-Hydroxyisobutyrate + NAD+ <=> (S)-Methylmalonate semialdehyde + NADH + H+ (R05066, EC 1.1.1.31). Catalysed by 3-hydroxyisobutyrate dehydrogenase: mmsB (MOC_4330), MOC_5533.
- (S)-Methylmalonate semialdehyde => Methylmalonate. (S)-Methylmalonate semialdehyde + NAD+ + H2O <=> Methylmalonate + NADH + H+ (R03869, EC 1.2.1.3). Catalysed by aldehyde dehydrogenase (NAD+): MOC_5534.
- Methylmalonate => (R)-Methylmalonyl-CoA. Methylmalonate + CoA + ATP <=> (R)-Methylmalonyl-CoA + AMP + Diphosphate (R03383, EC 6.2.1.-). Catalysed by malonyl-CoA/methylmalonyl-CoA synthetase: MOC_1856.
- 3-Methylcrotonyl-CoA <=> 3-Hydroxyisovaleryl-CoA. 3-Hydroxyisovaleryl-CoA <=> 3-Methylcrotonyl-CoA + H2O (R04137, EC 4.2.1.17). Catalysed by enoyl-CoA hydratase: MOC_4329; 3-hydroxyacyl-CoA dehydrogenase / enoyl-CoA hydratase / 3-hydroxybutyryl-CoA epimerase: MOC_0005.
- Acetoacetate <=> Acetoacetyl-CoA. Succinyl-CoA + Acetoacetate <=> Succinate + Acetoacetyl-CoA (R00410, EC 2.8.3.5). Catalysed by 3-oxoacid CoA-transferase subunit A: MOC_5703; 3-oxoacid CoA-transferase subunit B: MOC_5702.
- L-Valine <=> 3-Methyl-2-oxobutanoic acid. L-Valine + 2-Oxoglutarate <=> 3-Methyl-2-oxobutanoic acid + L-Glutamate (R01214, EC 2.6.1.42). Catalysed by branched-chain amino acid aminotransferase: ilvE.
- 2-Methyl-3-oxopropanoate => Propanoyl-CoA. 2-Methyl-3-oxopropanoate + CoA + NAD+ <=> Propanoyl-CoA + CO2 + NADH + H+ (R00922, EC 1.2.1.27). Catalysed by malonate-semialdehyde dehydrogenase (acetylating) / methylmalonate-semialdehyde dehydrogenase: mmsA (MOC_4333).
- L-Isoleucine <=> (S)-3-Methyl-2-oxopentanoic acid. L-Isoleucine + 2-Oxoglutarate <=> (S)-3-Methyl-2-oxopentanoic acid + L-Glutamate (R02199, EC 2.6.1.42). Catalysed by branched-chain amino acid aminotransferase: ilvE.
- L-3-Aminoisobutanoate <=> (S)-Methylmalonate semialdehyde. L-Alanine + (S)-Methylmalonate semialdehyde <=> Pyruvate + L-3-Aminoisobutanoate (R04187, EC 2.6.1.18). Catalysed by beta-alanine--pyruvate transaminase: MOC_1301.

Name of this pathway: Valine, leucine and isoleucine degradation - Methylobacterium oryzae
KEGG pathway mor00280
Class: Metabolism > Amino acid metabolism

Modules complete in this genome
- Propanoyl-CoA metabolism, propanoyl-CoA => succinyl-CoA (M00741)
